Organism: Beta vulgaris subsp. vulgaris
Source: MapMan bin assignment (MapMan store resource 534)

Genes assigned to this bin (3):
- bv3_050380_fntp
- bv8_191450_rzyi
- bv9_213770_ntpk

MapMan bin: Protein biosynthesis > organelle machinery > translation initiation > initiation factor (IF-3)
Identifier: 17.6.3.4
Parent bin: Protein biosynthesis > organelle machinery > translation initiation
